Isopentenyl diphosphate biosynthesis via DXP pathway in Crinalium epipsammum PCC 9333

Class: Isoprenoid biosynthesis. Proteins placed by automatic annotation (unreviewed entries).

Sub-pathway: isopentenyl diphosphate from 1-deoxy-D-xylulose 5-phosphate
Step 1 of 6: 1-deoxy-D-xylulose-5-phosphate reductoisomerase (EC 1.1.1.267). Genes: dxr (Cri9333_2346, K9W0A4)
  2-C-methyl-D-erythritol 4-phosphate + NADP(+) = 1-deoxy-D-xylulose 5-phosphate + NADPH + H(+) [RHEA:13717]
Step 2 of 6: 2-C-methyl-D-erythritol 4-phosphate cytidylyltransferase (EC 2.7.7.60). Genes: ispD (Cri9333_0812, K9VX33)
  2-C-methyl-D-erythritol 4-phosphate + CTP + H(+) = 4-CDP-2-C-methyl-D-erythritol + diphosphate [RHEA:13429]
Step 3 of 6: 4-(cytidine 5'-diphospho)-2-C-methyl-D-erythritol kinase (EC 2.7.1.148). Genes: ispE (Cri9333_1214, K9VY96)
  4-CDP-2-C-methyl-D-erythritol + ATP = 4-CDP-2-C-methyl-D-erythritol 2-phosphate + ADP + H(+) [RHEA:18437]
Step 4 of 6: 2-C-methyl-D-erythritol 2,4-cyclodiphosphate synthase (EC 4.6.1.12). Genes: ispF (Cri9333_2397, K9W0F1)
  4-CDP-2-C-methyl-D-erythritol 2-phosphate = 2-C-methyl-D-erythritol 2,4-cyclic diphosphate + CMP [RHEA:23864]
Step 5 of 6: (E)-4-hydroxy-3-methylbut-2-enyl-diphosphate synthase (ferredoxin) (EC 1.17.7.1). Genes: ispG (Cri9333_4270, K9W3Z0)
  (2E)-4-hydroxy-3-methylbut-2-enyl diphosphate + 2 oxidized [2Fe-2S]-[ferredoxin] + H2O = 2-C-methyl-D-erythritol 2,4-cyclic diphosphate + 2 reduced [2Fe-2S]-[ferredoxin] + H(+) [RHEA:26119]
Step 6 of 6: 4-hydroxy-3-methylbut-2-enyl diphosphate reductase (EC 1.17.7.4). Genes: ispH (Cri9333_4611, K9W5B6)
  isopentenyl diphosphate + 2 oxidized [2Fe-2S]-[ferredoxin] + H2O = (2E)-4-hydroxy-3-methylbut-2-enyl diphosphate + 2 reduced [2Fe-2S]-[ferredoxin] + 2 H(+) [RHEA:24488]
  dimethylallyl diphosphate + 2 oxidized [2Fe-2S]-[ferredoxin] + H2O = (2E)-4-hydroxy-3-methylbut-2-enyl diphosphate + 2 reduced [2Fe-2S]-[ferredoxin] + 2 H(+) [RHEA:24825]
